Acetyl-CoA biosynthesis in Aspergillus bombycis

Class: Metabolic intermediate biosynthesis. Proteins placed by automatic annotation (unreviewed entries).

Sub-pathway: acetyl-CoA from acetate
Step 1 of 2: acetate kinase (EC 2.7.2.1). Genes: ABOM_009086 (A0A1F7ZS77)
  acetate + ATP = acetyl phosphate + ADP [RHEA:11352]
